Pathway: Ribosome biogenesis in eukaryotes - Comamonas terrigena
KEGG pathway ctez03008
Organism: Comamonas terrigena (Prokaryotes > Bacteria > Betaproteobacteria > Comamonas)
Projected from a reference pathway through KEGG orthologs, so not all of it need apply to this organism.
Only part of this genome's gene assignments is listed here.
Class: Genetic Information Processing > Translation

[Genes]
- CT3_34100: ribonuclease III [K03685; EC 3.1.26.3]
- orn (CT3_09190): oligoribonuclease [K13288; EC 3.1.-.-]
